A KEGG organism pathway
Organism: Pseudomonas germanica (Prokaryotes > Bacteria > other Gammaproteobacteria > Pseudomonas)
Derived from the reference map by orthology, which does not show that the pathway is active here.
Only part of this genome's gene assignments is listed here.

Genes:
  rpoA (J0G10_27605): DNA-directed RNA polymerase subunit alpha [K03040; EC 2.7.7.6]
  rpoB (J0G10_27765): DNA-directed RNA polymerase subunit beta [K03043; EC 2.7.7.6]
  rpoC (J0G10_27760): DNA-directed RNA polymerase subunit beta' [K03046; EC 2.7.7.6]
  rpoZ (J0G10_00165): DNA-directed RNA polymerase subunit omega [K03060; EC 2.7.7.6]

Name of this pathway: RNA polymerase - Pseudomonas germanica
KEGG pathway pgf03020
Class: Genetic Information Processing > Transcription
